Organism: Brevundimonas subvibrioides ATCC 15264. Proteins placed by automatic annotation (unreviewed entries).

Sub-pathway: L-seryl-tRNA(Sec) from L-serine and tRNA(Sec)
Step 1 of 1: serine--tRNA ligase (EC 6.1.1.11). Genes: serS (Bresu_2625, D9QLN8)
  tRNA(Sec) + L-serine + ATP = L-seryl-tRNA(Sec) + AMP + diphosphate + H(+) [RHEA:42580]
  tRNA(Ser) + L-serine + ATP = L-seryl-tRNA(Ser) + AMP + diphosphate + H(+) [RHEA:12292]

Pathway: selenocysteinyl-tRNA(Sec) biosynthesis (aminoacyl-trna biosynthesis) in Brevundimonas subvibrioides ATCC 15264.
